Nitrogen metabolism - Silvanigrella aquatica
KEGG pathway saqi00910
Organism: Silvanigrella aquatica (Prokaryotes > Bacteria > Bdellovibrionota > Silvanigrella)
Projected from a reference pathway through KEGG orthologs, so not all of it need apply to this organism.
Class: Metabolism > Energy metabolism

Reactions
- Ammonia => L-Glutamine. ATP + L-Glutamate + Ammonia <=> ADP + Orthophosphate + L-Glutamine (R00253, EC 6.3.1.2). Catalysed by glutamine synthetase: AXG55_09315.
- L-Glutamate <=> Ammonia. L-Glutamate + NAD+ + H2O <=> 2-Oxoglutarate + Ammonia + NADH + H+ (R00243, EC 1.4.1.2). Catalysed by glutamate dehydrogenase: AXG55_02910.
- CO2 => HCO3-. HCO3- + H+ <=> CO2 + H2O (R10092, EC 4.2.1.1). Catalysed by carbonic anhydrase: AXG55_07155; carbonic anhydrase: AXG55_04720.
- 2-Nitropropane => Nitrite. Ethylnitronate + Oxygen + Reduced FMN <=> Acetaldehyde + Nitrite + FMN + H2O (R00025, EC 1.13.12.16). Catalysed by nitronate monooxygenase: AXG55_01695, AXG55_10525.
